Glycogen biosynthesis in [Enterobacter] lignolyticus SCF1

Class: Glycan biosynthesis. Proteins placed by automatic annotation (unreviewed entries).

Member: glucose-1-phosphate adenylyltransferase (EC 2.7.7.27). Genes: glgC (Entcl_0310, E3GB07)
  alpha-D-glucose 1-phosphate + ATP + H(+) = ADP-alpha-D-glucose + diphosphate [RHEA:12120]
Member: starch synthase (EC 2.4.1.21). Genes: glgA (Entcl_0311, E3GB08)
  [(1->4)-alpha-D-glucosyl](n) + ADP-alpha-D-glucose = [(1->4)-alpha-D-glucosyl](n+1) + ADP + H(+) [RHEA:18189]
Other members. Genes: glgB (Entcl_0308, E3GB05)
